Menaquinone biosynthesis in Paludibacter propionicigenes WB4

Class: Quinol/quinone metabolism. Proteins placed by automatic annotation (unreviewed entries).

Sub-pathway: menaquinol from 1,4-dihydroxy-2-naphthoate
Step 1 of 2: 1,4-dihydroxy-2-naphthoate polyprenyltransferase (EC 2.5.1.74). Genes: menA (Palpr_1531, E4T4N3)
  an all-trans-polyprenyl diphosphate + 1,4-dihydroxy-2-naphthoate + H(+) = a 2-demethylmenaquinol + CO2 + diphosphate [RHEA:26478]
Step 2 of 2: demethylmenaquinone methyltransferase (EC 2.1.1.163). Genes: menG (Palpr_0377, E4T1E4)
  a 2-demethylmenaquinol + S-adenosyl-L-methionine = a menaquinol + S-adenosyl-L-homocysteine + H(+) [RHEA:42640]

Not placed at a step:
Member: 2-succinyl-5-enolpyruvyl-6-hydroxy-3-cyclohexene-1-carboxylic-acid synthase (EC 2.2.1.9). Genes: menD (Palpr_1533, E4T4N5)
  isochorismate + 2-oxoglutarate + H(+) = 5-enolpyruvoyl-6-hydroxy-2-succinyl-cyclohex-3-ene-1-carboxylate + CO2 [RHEA:25593]
Member: 1,4-dihydroxy-2-naphthoyl-CoA synthase (EC 4.1.3.36). Genes: menB (Palpr_1532, E4T4N4)
  2-succinylbenzoyl-CoA + H(+) = 1,4-dihydroxy-2-naphthoyl-CoA + H2O [RHEA:26562]
Other members. Genes: Palpr_0479 (E4T1P4)
